Organism: Homo sapiens

Predicted complexes listed under this subunit:
[this subunit], FGB [hu.MAP3]
[this subunit], TTR, ALB, TF [CFinder, Compleat]
SERPINA1, [this subunit], FGB, FGG, ALB, TF [hu.MAP]

Subunit: APOA1